DNA damage response > homologous recombination repair (HR) > exonuclease (EXO1)
Populus trichocarpa, MapMan bin assignment (PLAZA 5.0)

Identifier: 14.3.4
Parent bin: DNA damage response > homologous recombination repair (HR)

Genes assigned to this bin (1):
- LOC7483599 (exonuclease 1)
